One subsystem of AGORA2 Desulfovibrio desulfuricans subsp aestuarii DSM 17919 ATCC 29578, a genome-scale metabolic model of Desulfovibrio desulfuricans subsp aestuarii DSM 17919 ATCC 29578, version 2.01: 3 reactions and 2 genes.

1. Dimethylallyltranstransferase, EC 2.5.1.1
   Dimethylallyl diphosphate + Isopentenyl diphosphate => Geranyl diphosphate + Diphosphate  (cytosol)
   Genes: unknown genes and F461_RS0112260

2. Geranyltranstransferase, EC 2.5.1.10
   Geranyl diphosphate + Isopentenyl diphosphate => Farnesyl diphosphate + Diphosphate  (cytosol)
   Genes: F461_RS0112260 and unknown genes

3. Farnesyltranstransferase (Trans, Trans, Cis-Geranylgeranyl Diphosphate-Generating), EC 2.5.1.-
   Farnesyl diphosphate + Isopentenyl diphosphate => Diphosphate + trans,trans,cis-Geranylgeranyl diphosphate  (cytosol)
   Genes: F461_RS0106385

Genes: F461_RS0112260, F461_RS0106385

Subsystem: Cholesterol metabolism